UMP biosynthesis via salvage pathway in Dietzia timorensis

Class: Pyrimidine metabolism. Proteins placed by automatic annotation (unreviewed entries).

Sub-pathway: UMP from uracil
Step 1 of 1: uracil phosphoribosyltransferase (EC 2.4.2.9). Genes: BJL86_1000 (A0A173LIR3)
  UMP + diphosphate = 5-phospho-alpha-D-ribose 1-diphosphate + uracil [RHEA:13017]
